1,4-dihydroxy-2-naphthoate biosynthesis in Aequorivita viscosa

Class: Quinol/quinone metabolism. Proteins placed by automatic annotation (unreviewed entries).

Sub-pathway: 1,4-dihydroxy-2-naphthoate from chorismate
Step 2 of 7: 2-succinyl-5-enolpyruvyl-6-hydroxy-3-cyclohexene-1-carboxylic-acid synthase (EC 2.2.1.9). Genes: menD (SAMN04487908_13032, A0A1M6N047)
  isochorismate + 2-oxoglutarate + H(+) = 5-enolpyruvoyl-6-hydroxy-2-succinyl-cyclohex-3-ene-1-carboxylate + CO2 [RHEA:25593]
Step 6 of 7: 1,4-dihydroxy-2-naphthoyl-CoA synthase (EC 4.1.3.36). Genes: menB (SAMN04487908_13035, A0A1M6N0D6)
  2-succinylbenzoyl-CoA + H(+) = 1,4-dihydroxy-2-naphthoyl-CoA + H2O [RHEA:26562]
